Transport in Lactobacillus nodensis DSM 19682 JCM 14932 NBRC 107160
Subsystem of EMBL GEMs Lactobacillus nodensis DSM 19682 JCM 14932 NBRC 107160, a genome-scale metabolic model of Lactobacillus nodensis DSM 19682 JCM 14932 NBRC 107160. It holds 82 reactions and 65 genes.
The model file names no subsystems; reactions are grouped by the subsystem or pathway that their identifiers have in BiGG, VMH, KEGG or MetaCyc, so a group may be only a fragment of its pathway.

1. 2 Phosphoglycolate transport inout via proton symport
   H+ [extracellular space] + 2-Phosphoglycolate [extracellular space] <-> 2-Phosphoglycolate [cytosol] + H+ [cytosol]

2. L arabinitol transport via passive diffusion
   L Arabinitol [extracellular space] <-> L Arabinitol [cytosol]

3. 4 aminobenzoate extracellular to cytosol
   4-Aminobenzoate [extracellular space] <-> 4-Aminobenzoate [cytosol]

4. Agmatine/putrescine antiporter (periplasm)
   Putrescine [cytosol] + Agmatine [periplasm] <-> Agmatine [cytosol] + Putrescine [periplasm]
   Genes: WP_025025220.1

5. L-arabinose transport via ABC system, EC 3.6.3.17
   ATP [cytosol] + H2O [cytosol] + L-Arabinose [extracellular space] -> ADP [cytosol] + L-Arabinose [cytosol] + H+ [cytosol] + Phosphate [cytosol]
   Genes: WP_025023357.1

6. L-arabinose transport via proton symport
   L-Arabinose [extracellular space] + H+ [extracellular space] <-> L-Arabinose [cytosol] + H+ [cytosol]
   Genes: WP_025023299.1 or WP_025023872.1

7. Arbutin transport via PEPPyr PTS
   Phosphoenolpyruvate [cytosol] + Arbutin [extracellular space] -> Arbutin 6-phosphate [cytosol] + Pyruvate [cytosol]
   Genes: WP_025023171.1 and WP_025023172.1 and WP_025023969.1

8. L aspartate reversible transport via proton symport
   L-Aspartate [extracellular space] + H+ [extracellular space] <-> L-Aspartate [cytosol] + H+ [cytosol]
   Genes: WP_025023715.1

9. Calcium transport inout via proton antiporter
   Calcium [cytosol] + H+ [extracellular space] <-> H+ [cytosol] + Calcium [extracellular space]

10. Cadmium transport out via ABC system, EC 3.6.3.46
   ATP [cytosol] + Cadmium [cytosol] + H2O [cytosol] -> ADP [cytosol] + H+ [cytosol] + Phosphate [cytosol] + Cadmium [extracellular space]
   Genes: WP_025023409.1 or WP_025024444.1

11. Cadminum transport out via antiport
   Cadmium [cytosol] + H+ [extracellular space] + Potassium [extracellular space] -> H+ [cytosol] + Potassium [cytosol] + Cadmium [extracellular space]
   Genes: WP_025023759.1

12. Choline transport via ABC system
   ATP [cytosol] + H2O [cytosol] + Choline [extracellular space] -> ADP [cytosol] + Choline [cytosol] + H+ [cytosol] + Phosphate [cytosol]
   Genes: WP_025023655.1 and WP_025023656.1 and WP_025023657.1 and WP_034542488.1

13. Choline sulfate transport in via ABC system
   ATP [cytosol] + H2O [cytosol] + Choline sulfate [extracellular space] -> ADP [cytosol] + H+ [cytosol] + Phosphate [cytosol] + Choline sulfate [cytosol]
   Genes: WP_025023655.1 and WP_025023656.1 and WP_025023657.1 and WP_034542488.1

14. COAt
   CoA [extracellular space] <-> CoA [cytosol]

15. L-carnitine transport via ABC system
   ATP [cytosol] + H2O [cytosol] + L-Carnitine [extracellular space] -> ADP [cytosol] + L-Carnitine [cytosol] + H+ [cytosol] + Phosphate [cytosol]
   Genes: WP_025023655.1 and WP_025023656.1 and WP_025023657.1 and WP_034542488.1

16. Cys Gly transport in via symport
   Cys-Gly [extracellular space] + H+ [extracellular space] -> Cys-Gly [cytosol] + H+ [cytosol]

17. D-alanine transport via proton symport
   D-Alanine [extracellular space] + H+ [extracellular space] <-> D-Alanine [cytosol] + H+ [cytosol]
   Genes: WP_025023560.1

18. Dodecanoate transport via proton symport
   Dodecanoate (n-C12:0) [periplasm] + H+ [periplasm] -> Dodecanoate (n-C12:0) [cytosol] + H+ [cytosol]

19. Dextrin transport in via proton symport
   H+ [extracellular space] + Dextrin [extracellular space] -> H+ [cytosol] + Dextrin [cytosol]

20. Dihydroxyacetone transport via facilitated diffusion
   Dihydroxyacetone [extracellular space] <-> Dihydroxyacetone [cytosol]

21. D-serine transport via proton symport
   H+ [extracellular space] + D-Serine [extracellular space] <-> H+ [cytosol] + D-Serine [cytosol]
   Genes: WP_025023560.1

22. Iron (II) transport via ABC system
   ATP [cytosol] + H2O [cytosol] + Fe2+ [extracellular space] -> ADP [cytosol] + Fe2+ [cytosol] + H+ [cytosol] + Phosphate [cytosol]
   Genes: WP_025024104.1

23. Iron (III) transport via ABC system, EC 3.6.3.30
   ATP [cytosol] + H2O [cytosol] + Fe3+ [extracellular space] -> ADP [cytosol] + Fe3+ [cytosol] + H+ [cytosol] + Phosphate [cytosol]
   Genes: (WP_025024117.1 and WP_025024118.1 and WP_025024119.1) or (WP_025024118.1 and WP_025024119.1 and WP_081776078.1)

24. Folate transport via proton simport
   H+ [extracellular space] + Folate [extracellular space] <-> H+ [cytosol] + Folate [cytosol]

25. Fumarate reversible transport via symport
   Fumarate [extracellular space] + H+ [extracellular space] <-> Fumarate [cytosol] + H+ [cytosol]
   Genes: WP_081776152.1

26. D galactose transport in via proton symport
   D-Galactose [extracellular space] + H+ [extracellular space] -> D-Galactose [cytosol] + H+ [cytosol]
   Genes: WP_025023872.1

27. D-galacturonate transport via proton symport, reversible
   D-Galacturonate [extracellular space] + H+ [extracellular space] <-> D-Galacturonate [cytosol] + H+ [cytosol]
   Genes: WP_025023962.1

28. Gamma butyrobetaine transport in via ABC system
   ATP [cytosol] + H2O [cytosol] + Gamma-butyrobetaine [extracellular space] -> ADP [cytosol] + Gamma-butyrobetaine [cytosol] + H+ [cytosol] + Phosphate [cytosol]
   Genes: WP_025023655.1 and WP_025023656.1 and WP_025023657.1 and WP_034542488.1

29. D-glucuronate transport via proton symport, reversible
   D-Glucuronate [extracellular space] + H+ [extracellular space] <-> D-Glucuronate [cytosol] + H+ [cytosol]
   Genes: WP_025023962.1

30. L-glutamine transport via ABC system, EC 3.6.3.21
   ATP [cytosol] + H2O [cytosol] + L-Glutamine [extracellular space] -> ADP [cytosol] + L-Glutamine [cytosol] + H+ [cytosol] + Phosphate [cytosol]
   Genes: (WP_025023144.1 and WP_025023145.1 and WP_025025076.1) or (WP_025023340.1 and WP_025023341.1 and WP_025023342.1 and WP_034542369.1)

31. Glucan transport via ATP transporter
   ATP [cytosol] + H2O [cytosol] + Beta-1,3/1,4-glucan (Barley, n=6, Glc beta1->3,4 Glc) [extracellular space] -> ADP [cytosol] + H+ [cytosol] + Phosphate [cytosol] + Beta-1,3/1,4-glucan (Barley, n=6, Glc beta1->3,4 Glc) [cytosol]

32. Glucan transport via ATP transporter
   ATP [cytosol] + H2O [cytosol] + Beta-1,3/1,4-glucan (Barley, n=4, Glc beta1->3,4 Glc) [extracellular space] -> ADP [cytosol] + H+ [cytosol] + Phosphate [cytosol] + Beta-1,3/1,4-glucan (Barley, n=4, Glc beta1->3,4 Glc) [cytosol]

33. L glutamate transport via proton symport  reversible
   L-Glutamate [extracellular space] + H+ [extracellular space] <-> L-Glutamate [cytosol] + H+ [cytosol]
   Genes: WP_025023715.1 or WP_025023961.1

34. Na+/glutamate symport
   L-Glutamate [extracellular space] + Sodium [extracellular space] -> L-Glutamate [cytosol] + Sodium [cytosol]
   Genes: WP_025023715.1

35. Glycine betaine transport via ABC system
   ATP [cytosol] + H2O [cytosol] + Glycine betaine [extracellular space] -> ADP [cytosol] + Glycine betaine [cytosol] + H+ [cytosol] + Phosphate [cytosol]
   Genes: (WP_025025184.1 and WP_025025185.1 and WP_025025186.1) or (WP_025023655.1 and WP_025023656.1 and WP_025023657.1 and WP_034542488.1)

36. Glycine betaine transport via proton symport, reversible
   Glycine betaine [extracellular space] + H+ [extracellular space] <-> Glycine betaine [cytosol] + H+ [cytosol]

37. Sn-Glycerol 3-phosphate transport via ABC system, EC 3.6.3.20
   ATP [cytosol] + H2O [cytosol] + Glycerol 3-phosphate [extracellular space] -> ADP [cytosol] + Glycerol 3-phosphate [cytosol] + H+ [cytosol] + Phosphate [cytosol]
   Genes: WP_025023178.1 and WP_025023179.1 and WP_025023180.1

38. Glycerol transport via uniport (facilitated diffusion)
   Glycerol [extracellular space] -> Glycerol [cytosol]
   Genes: WP_025023981.1

39. Hexadecanoate transport via proton symport
   H+ [periplasm] + Hexadecanoate (n-C16:0) [periplasm] -> H+ [cytosol] + Hexadecanoate (n-C16:0) [cytosol]

40. Ydroxyphenylacetate transport in via proton symporter
   H+ [extracellular space] + 4-Hydroxyphenylacetate [extracellular space] <-> H+ [cytosol] + 4-Hydroxyphenylacetate [cytosol]

41. Hydroquinone transport inout via proton symport
   H+ [extracellular space] + Hydroquinone [extracellular space] <-> H+ [cytosol] + Hydroquinone [cytosol]

42. L isoleucine reversible transport via proton symport
   H+ [extracellular space] + L-Isoleucine [extracellular space] <-> H+ [cytosol] + L-Isoleucine [cytosol]
   Genes: WP_025023151.1

43. Inositol transport in via proton symport
   H+ [extracellular space] + Myo-Inositol [extracellular space] <-> H+ [cytosol] + Myo-Inositol [cytosol]
   Genes: WP_034543295.1

44. Potassium transport via uniport (facilitated diffusion)
   Potassium [extracellular space] -> Potassium [cytosol]
   Genes: WP_025024530.1

45. Lactose transport via PEP:Pyr PTS
   Phosphoenolpyruvate [cytosol] + Lactose [extracellular space] -> Pyruvate [cytosol] + Lactose-6-phosphate [cytosol]

46. L leucine reversible transport via proton symport
   H+ [extracellular space] + L-Leucine [extracellular space] <-> H+ [cytosol] + L-Leucine [cytosol]
   Genes: WP_025023151.1

47. Laminoribiose transport via ABC-transporter
   ATP [cytosol] + H2O [cytosol] + Laminaribiose [extracellular space] -> ADP [cytosol] + H+ [cytosol] + Phosphate [cytosol] + Laminaribiose [cytosol]

48. L malate reversible transport via proton symport
   H+ [extracellular space] + L-Malate [extracellular space] <-> H+ [cytosol] + L-Malate [cytosol]
   Genes: WP_081776152.1

49. MALTHPabc
   ATP [cytosol] + H2O [cytosol] + Maltoheptaose [extracellular space] -> ADP [cytosol] + H+ [cytosol] + Maltoheptaose [cytosol] + Phosphate [cytosol]

50. L-methionine transport via ABC system
   ATP [cytosol] + H2O [cytosol] + L-Methionine [extracellular space] -> ADP [cytosol] + H+ [cytosol] + L-Methionine [cytosol] + Phosphate [cytosol]
   Genes: (WP_025023196.1 and WP_025025013.1 and WP_034543348.1) or (WP_025025010.1 and WP_025025013.1 and WP_034543348.1)

51. L methionine S oxide transport via ABC system
   ATP [cytosol] + H2O [cytosol] + L Methionine S oxide [extracellular space] -> ADP [cytosol] + H+ [cytosol] + Phosphate [cytosol] + L Methionine S oxide [cytosol]
   Genes: WP_025023196.1 and WP_025025013.1 and WP_034543348.1

52. L methionine R oxide transport via ABC system
   ATP [cytosol] + H2O [cytosol] + L methionine R oxide [extracellular space] -> ADP [cytosol] + H+ [cytosol] + Phosphate [cytosol] + L methionine R oxide [cytosol]
   Genes: WP_025023196.1 and WP_025025013.1 and WP_034543348.1

53. Magnesium transport in/out via permease (no H+)
   Magnesium [extracellular space] -> Magnesium [cytosol]
   Genes: WP_025023212.1

54. Manganese transport in via proton symport
   H+ [extracellular space] + Mn2+ [extracellular space] -> H+ [cytosol] + Mn2+ [cytosol]
   Genes: WP_025023991.1

55. Sodium proton antiporter (H:NA is 2)
   Sodium [cytosol] + 2 H+ [extracellular space] -> 2 H+ [cytosol] + Sodium [extracellular space]
   Genes: WP_025023558.1

56. Nitrite transport out via proton antiport
   Nitrite [cytosol] + H+ [extracellular space] -> H+ [cytosol] + Nitrite [extracellular space]
   Genes: WP_025024122.1

57. Nitrate transport in via nitrite antiport
   Nitrite [cytosol] + Nitrate [extracellular space] -> Nitrate [cytosol] + Nitrite [extracellular space]
   Genes: WP_025024122.1

58. Octadecanoate transport via proton symport
   H+ [periplasm] + Octadecanoate (n-C18:0) [periplasm] -> H+ [cytosol] + Octadecanoate (n-C18:0) [cytosol]

59. Octadecenoate transport via proton symport
   H+ [periplasm] + Octadecenoate (n-C18:1) [periplasm] -> H+ [cytosol] + Octadecenoate (n-C18:1) [cytosol]

60. Phosphate transport via ABC system, EC 3.6.3.27
   ATP [cytosol] + H2O [cytosol] + Phosphate [extracellular space] -> ADP [cytosol] + H+ [cytosol] + 2 Phosphate [cytosol]
   Genes: WP_025023247.1

61. L-proline transport via ABC system
   ATP [cytosol] + H2O [cytosol] + L-Proline [extracellular space] -> ADP [cytosol] + H+ [cytosol] + Phosphate [cytosol] + L-Proline [cytosol]
   Genes: WP_025023655.1 and WP_025023656.1 and WP_025023657.1 and WP_034542488.1

62. Raffinose transport in via proton symport
   H+ [extracellular space] + Raffinose [extracellular space] -> H+ [cytosol] + Raffinose [cytosol]

63. Riboflavin transport in via proton symport
   H+ [extracellular space] + Riboflavin [extracellular space] -> H+ [cytosol] + Riboflavin [cytosol]
   Genes: WP_025024339.1

64. Nicotinamide riboside transport into periplasm
   N Ribosylnicotinamide C11H15N2O5 [extracellular space] -> N Ribosylnicotinamide C11H15N2O5 [periplasm]

65. Nicotinamide riboside transport
   N Ribosylnicotinamide C11H15N2O5 [periplasm] -> N Ribosylnicotinamide C11H15N2O5 [cytosol]

66. L serine reversible transport via proton symport
   H+ [extracellular space] + L-Serine [extracellular space] <-> H+ [cytosol] + L-Serine [cytosol]
   Genes: WP_025023560.1

67. Spermidine transport via ABC system, EC 3.6.3.31
   ATP [cytosol] + H2O [cytosol] + Spermidine [extracellular space] -> ADP [cytosol] + H+ [cytosol] + Phosphate [cytosol] + Spermidine [cytosol]

68. Sulfur diffusion
   Sulfur [extracellular space] <-> Sulfur [cytosol]
   Genes: none (spontaneous)

69. Taurine transport via ABC system, EC 3.6.3.36
   ATP [cytosol] + H2O [cytosol] + Taurine [extracellular space] -> ADP [cytosol] + H+ [cytosol] + Phosphate [cytosol] + Taurine [cytosol]
   Genes: WP_025023129.1 and WP_034542274.1 and WP_061778443.1

70. Tetradecanoate transport via proton symport
   H+ [periplasm] + Tetradecanoate (n-C14:0) [periplasm] -> H+ [cytosol] + Tetradecanoate (n-C14:0) [cytosol]

71. Trithionate transport
   Trithionate [extracellular space] -> Trithionate [periplasm]

72. Urate permease
   H+ [extracellular space] + Urate [extracellular space] <-> H+ [cytosol] + Urate [cytosol]
   Genes: WP_025023643.1

73. L valine reversible transport via proton symport
   H+ [extracellular space] + L-Valine [extracellular space] <-> H+ [cytosol] + L-Valine [cytosol]
   Genes: WP_025023151.1

74. Xanthine transport in via proton symport
   H+ [extracellular space] + Xanthine [extracellular space] -> H+ [cytosol] + Xanthine [cytosol]
   Genes: WP_025023643.1

75. Citrate transport in via Co complex
   Citrate [extracellular space] + Co2+ [extracellular space] + H+ [extracellular space] -> Citrate [cytosol] + Co2+ [cytosol] + H+ [cytosol]

76. Cobalt (Co+2) transport via diffusion (extracellular to cytoplasm)
   Co2+ [cytosol] <-> Co2+ [extracellular space]

77. Copper transport via ABC system, EC 3.6.3.4
   ATP [cytosol] + H2O [cytosol] + Cu2+ [extracellular space] -> ADP [cytosol] + Cu2+ [cytosol] + H+ [cytosol] + Phosphate [cytosol]

78. Copper export via ATPase, EC 3.6.3.4
   ATP [cytosol] + Cu2+ [cytosol] + H2O [cytosol] -> ADP [cytosol] + H+ [cytosol] + Phosphate [cytosol] + Cu2+ [extracellular space]
   Genes: WP_081776081.1

79. D-ribose transport via ABC system, EC 3.6.3.17
   ATP [cytosol] + H2O [cytosol] + D-Ribose [extracellular space] -> ADP [cytosol] + H+ [cytosol] + Phosphate [cytosol] + D-Ribose [cytosol]
   Genes: (WP_025024311.1 and WP_025024313.1) or (WP_025024308.1 and WP_025024309.1 and WP_025024310.1 and WP_025024664.1)

80. D ribose transport out via ABC system
   ATP [cytosol] + H2O [cytosol] + D-Ribose [cytosol] -> ADP [cytosol] + H+ [cytosol] + Phosphate [cytosol] + D-Ribose [extracellular space]
   Genes: WP_025024308.1 and WP_025024309.1 and WP_025024310.1 and WP_025024664.1

81. Zinc transport out via antiport
   Zinc [cytosol] + H+ [extracellular space] + Potassium [extracellular space] -> H+ [cytosol] + Potassium [cytosol] + Zinc [extracellular space]
   Genes: WP_025023759.1

82. Zinc transport via ABC system, EC 3.6.3.5
   ATP [cytosol] + H2O [cytosol] + Zinc [extracellular space] -> ADP [cytosol] + H+ [cytosol] + Phosphate [cytosol] + Zinc [cytosol]
   Genes: WP_025024681.1 and WP_025025062.1 and WP_034542469.1